Regulon: Jcr4S00167.130 targets
Species: Jatropha curcas
Database: PlantRegMap
Method: promoter scan with the factor's binding motif, no further support

Genes with the motif in their promoter (1962):
Jcr4U33751.10, Jcr4S06054.30, Jcr4S28523.10, Jcr4S26603.20, Jcr4S03317.10, Jcr4S08050.20, Jcr4S00028.110, Jcr4S17047.20, Jcr4S03467.30, Jcr4S00946.20, Jcr4S20165.10, Jcr4S03045.10, Jcr4S03362.10, Jcr4S06376.20, Jcr4S14664.10, Jcr4S15720.10, Jcr4S04194.20, Jcr4S04041.30, Jcr4S03140.50, Jcr4S21396.10, Jcr4S18551.20, Jcr4S08421.10, Jcr4S01766.20, Jcr4U36741.20, Jcr4S00538.40,
Jcr4S09806.20, Jcr4S12978.10, Jcr4S01183.20, Jcr4S09810.10, Jcr4S01045.90, Jcr4S05365.10, Jcr4S17537.20, Jcr4S03006.10, Jcr4S02543.10, Jcr4S09060.30, Jcr4S06185.40, Jcr4S01412.20, Jcr4S02319.20, Jcr4S02107.10, Jcr4S24608.10, Jcr4U35580.10, Jcr4S08306.10, Jcr4S21439.10, Jcr4S00510.40, Jcr4S04776.10, Jcr4S18342.20, Jcr4S10070.30, Jcr4S16995.40, Jcr4S01567.140, Jcr4S10718.10,
Jcr4U30719.10, Jcr4S02531.10, Jcr4S02764.10, Jcr4S13283.10, Jcr4S09787.10, Jcr4S26969.10, Jcr4U29734.10, Jcr4S26238.10, Jcr4S09628.10, Jcr4S03289.70, Jcr4S04462.70, Jcr4S00409.160, Jcr4U31005.70, Jcr4S01862.80, Jcr4S00665.140, Jcr4S19191.10, Jcr4S01319.20, Jcr4S13594.10, Jcr4S00360.30, Jcr4S13815.40, Jcr4S09771.10, Jcr4S08728.20, Jcr4S00150.170, Jcr4S05602.20, Jcr4S01654.40,
Jcr4U28922.50, Jcr4S06321.30, Jcr4S05680.20, Jcr4S09455.10, Jcr4S03214.20, Jcr4S11354.30, Jcr4S11184.30, Jcr4S03735.10, Jcr4S03627.20, Jcr4S09352.40, Jcr4S17772.10, Jcr4S00346.80, Jcr4S25404.10, Jcr4S10753.10, Jcr4S12427.20, Jcr4S05497.10, Jcr4S03474.30, Jcr4S03406.30, Jcr4U38313.10, Jcr4S00937.130, Jcr4S00629.90, Jcr4S01261.50, Jcr4S15727.10, Jcr4S03790.30, Jcr4S08327.40,
Jcr4S07060.10, Jcr4S04307.10, Jcr4S26411.10, Jcr4S25980.10, Jcr4S16087.10, Jcr4S27328.10, Jcr4S00826.10, Jcr4U36871.10, Jcr4S17833.30, Jcr4S04717.30, Jcr4S15883.40, Jcr4U30517.10, Jcr4S04035.20, Jcr4S13104.10, Jcr4S01664.10, Jcr4S05805.20, Jcr4S09621.20, Jcr4S03704.50, Jcr4S01994.100, Jcr4S00382.30, Jcr4S01021.30, Jcr4S23404.10, Jcr4S00610.100, Jcr4S05930.20, Jcr4S03403.40,
Jcr4S20396.20, Jcr4S00435.40, Jcr4S00047.120, Jcr4S18086.10, Jcr4S12533.20, Jcr4U37814.10, Jcr4S13308.10, Jcr4S00431.50, Jcr4S04900.20, Jcr4S02026.20, Jcr4S26835.10, Jcr4S06766.30, Jcr4S08165.20, Jcr4S00215.110, Jcr4S00468.20, Jcr4S04674.40, Jcr4S09997.10, Jcr4S11363.20, Jcr4S10521.10, Jcr4U33186.10, Jcr4S19702.10, Jcr4S02222.30, Jcr4S14119.20, Jcr4S01196.30, Jcr4S02507.60,
Jcr4S00907.10, Jcr4S17254.10, Jcr4S20525.10, Jcr4S05205.10, Jcr4S26555.20, Jcr4S01270.70, Jcr4S15574.10, Jcr4S03036.10, Jcr4S11091.40, Jcr4S02752.20, Jcr4S00566.20, Jcr4S00059.150, Jcr4S27048.10, Jcr4S00197.140, Jcr4S07063.40, Jcr4U29353.30, Jcr4S00591.90, Jcr4S26925.20, Jcr4S01131.90, Jcr4U34133.10, Jcr4S21535.10, Jcr4S08090.20, Jcr4S07137.40, Jcr4S09390.20, Jcr4U36679.10,
Jcr4S21519.20, Jcr4U35859.10, Jcr4S07063.30, Jcr4U28903.10, Jcr4S25797.20, Jcr4S07216.50, Jcr4S01709.10, Jcr4S21119.10, Jcr4S08170.20, Jcr4S08936.10, Jcr4S00002.40, Jcr4S16468.10, Jcr4S07091.10, Jcr4S10216.20, Jcr4S06131.10, Jcr4S00491.30, Jcr4U29038.40, Jcr4S00622.40, Jcr4S15180.10, Jcr4S04675.10, Jcr4S03816.30, Jcr4S01250.30, Jcr4S02463.20, Jcr4S04273.20, Jcr4U37848.10,
Jcr4S01745.30, Jcr4S01323.30, Jcr4U29424.10, Jcr4S11620.10, Jcr4S01904.30, Jcr4S20040.30, Jcr4U33364.10, Jcr4S08348.10, Jcr4S10635.10, Jcr4S00681.60, Jcr4S10587.10, Jcr4S26831.10, Jcr4S23782.10, Jcr4S00226.10, Jcr4S00787.30, Jcr4S27193.20, Jcr4S21315.10, Jcr4S16560.50, Jcr4S02612.20, Jcr4S11066.10, Jcr4S00867.90, Jcr4S13372.20, Jcr4S25642.10, Jcr4S09686.50, Jcr4S02709.10,
Jcr4S21576.30, Jcr4S03536.20, Jcr4S27099.10, Jcr4S06351.10, Jcr4S03909.10, Jcr4S00866.50, Jcr4S14234.10, Jcr4S06824.10, Jcr4S04941.30, Jcr4S02566.10, Jcr4S00902.40, Jcr4S20337.10, Jcr4S06718.40, Jcr4S05302.10, Jcr4S13737.10, Jcr4S09531.10, Jcr4S14422.30, Jcr4S02597.40, Jcr4S16471.40, Jcr4S13546.10, Jcr4S01761.40, Jcr4S23770.10, Jcr4S00909.100, Jcr4S11606.40, Jcr4S01354.10,
Jcr4S02301.20, Jcr4U37411.10, Jcr4U38766.10, Jcr4S05273.30, Jcr4S02859.30, Jcr4S01183.60, Jcr4S06076.30, Jcr4S16692.10, Jcr4S04596.20, Jcr4S04955.30, Jcr4S00594.80, Jcr4S02332.50, Jcr4S18706.10, Jcr4S05150.10, Jcr4S00003.210, Jcr4S07170.30, Jcr4S19960.30, Jcr4U32245.10, Jcr4S08059.10, Jcr4S06674.10, Jcr4S10652.10, Jcr4S18698.10, Jcr4S15105.20, Jcr4U29060.10, Jcr4S20496.10,
Jcr4S06238.10, Jcr4S00273.10, Jcr4S00722.50, Jcr4S01697.110, Jcr4S25191.10, Jcr4S21567.30, Jcr4S02690.20, Jcr4U34546.10, Jcr4S04124.10, Jcr4S10052.30, Jcr4S03142.20, Jcr4S21512.40, Jcr4S02799.10, Jcr4U37718.10, Jcr4U29030.10, Jcr4S00143.30, Jcr4S19047.10, Jcr4S11440.10, Jcr4S09806.30, Jcr4S08102.10, Jcr4S26617.20, Jcr4S11149.10, Jcr4S04397.10, Jcr4S21377.20, Jcr4S00034.110,
Jcr4S06311.20, Jcr4S07865.20, Jcr4S10712.20, Jcr4S22852.10, Jcr4S00453.50, Jcr4S00788.20, Jcr4S14437.10, Jcr4S05278.30, Jcr4S00451.10, Jcr4S07215.60, Jcr4S03839.10, Jcr4S09606.20, Jcr4S20402.10, Jcr4S00902.30, Jcr4S00586.70, Jcr4U30318.30, Jcr4S17809.10, Jcr4S05477.10, Jcr4S16791.20, Jcr4S08768.20, Jcr4S10428.10, Jcr4S03613.20, Jcr4S01866.50, Jcr4S28385.10, Jcr4S01569.80,
Jcr4S13315.20, Jcr4S00489.100, Jcr4U34867.10, Jcr4S14490.10, Jcr4S11510.30, Jcr4S16675.20, Jcr4S00603.60, Jcr4S00290.30, Jcr4S16222.10, Jcr4U38296.10, Jcr4S21388.20, Jcr4S01403.40, Jcr4S06437.30, Jcr4S23643.10, Jcr4S11748.10, Jcr4S06221.20, Jcr4S00543.160, Jcr4S01797.20, Jcr4U36391.10, Jcr4S07828.30, Jcr4S03370.10, Jcr4S16628.10, Jcr4S08483.10, Jcr4S21137.10, Jcr4S19421.10,
Jcr4S01426.10, Jcr4S21000.20, Jcr4S06329.10, Jcr4S02498.40, Jcr4S09308.20, Jcr4S26196.10, Jcr4S02733.20, Jcr4S08273.30, Jcr4S10498.10, Jcr4S04945.20, Jcr4S24020.10, Jcr4S03783.30, Jcr4S00137.10, Jcr4U28802.10, Jcr4S05405.50, Jcr4S06622.10, Jcr4S11911.10, Jcr4S21533.30, Jcr4S02983.10, Jcr4S16966.10, Jcr4S07273.20, Jcr4S06999.40, Jcr4S20916.30, Jcr4S09319.10, Jcr4S01347.10,
Jcr4S26925.10, Jcr4S00823.10, Jcr4S20553.10, Jcr4S02356.30, Jcr4S01269.30, Jcr4S02133.20, Jcr4S10526.10, Jcr4U33555.10, Jcr4S11127.10, Jcr4S27072.20, Jcr4S02332.60, Jcr4S00433.30, Jcr4S16387.30, Jcr4S00953.60, Jcr4S10971.20, Jcr4S11405.10, Jcr4S07204.30, Jcr4S00540.70, Jcr4S20657.10, Jcr4S25416.20, Jcr4S05068.10, Jcr4S00386.60, Jcr4S00238.90, Jcr4S09099.10, Jcr4S00022.230,
Jcr4S02269.10, Jcr4S14051.10, Jcr4S01151.40, Jcr4S09030.10, Jcr4S02245.80, Jcr4S13698.30, Jcr4S01474.130, Jcr4S01715.10, Jcr4S28238.20, Jcr4S05757.10, Jcr4S02275.20, Jcr4S14180.10, Jcr4S09379.10, Jcr4S23518.10, Jcr4U33213.10, Jcr4S00322.20, Jcr4S07974.30, Jcr4S13140.30, Jcr4S02504.20, Jcr4S01724.40, Jcr4S00575.90, Jcr4S06137.10, Jcr4S01369.10, Jcr4S00360.100, Jcr4S01639.10,
Jcr4S16992.10, Jcr4S00708.10, Jcr4S07263.40, Jcr4S10119.10, Jcr4S02140.30, Jcr4S07152.20, Jcr4S20080.10, Jcr4S11457.10, Jcr4S00059.80, Jcr4S11790.10, Jcr4S19181.30, Jcr4S18134.10, Jcr4S02275.50, Jcr4S03882.30, Jcr4S03326.10, Jcr4S00736.160, Jcr4S15754.10, Jcr4S01635.10, Jcr4S00241.140, Jcr4S26644.10, Jcr4S26949.20, Jcr4S00947.30, Jcr4S01572.10, Jcr4S16029.10, Jcr4S02765.10,
Jcr4S00591.130, Jcr4S04281.30, Jcr4U29620.10, Jcr4U29119.20, Jcr4S01168.30, Jcr4S00041.10, Jcr4S05579.30, Jcr4S20598.10, Jcr4S07384.10, Jcr4S09366.10, Jcr4S19766.10, Jcr4S00455.50, Jcr4S20654.10, Jcr4S05584.80, Jcr4S00259.120, Jcr4S27492.10, Jcr4S00197.130, Jcr4S15859.10, Jcr4S16547.10, Jcr4S04724.20, Jcr4S13811.40, Jcr4U33539.10, Jcr4S05761.10, Jcr4S04543.40, Jcr4S00483.100,
Jcr4S00156.50, Jcr4S20675.10, Jcr4S01996.20, Jcr4S04925.30, Jcr4S03806.20, Jcr4U29223.20, Jcr4S13403.40, Jcr4S06156.20, Jcr4S15928.20, Jcr4S04419.20, Jcr4S00862.50, Jcr4S05777.20, Jcr4U29888.10, Jcr4S24070.40, Jcr4S00167.10, Jcr4S04671.20, Jcr4S04757.10, Jcr4S01357.10, Jcr4S00002.330, Jcr4S17040.10, Jcr4S20529.20, Jcr4S16063.20, Jcr4S20282.10, Jcr4S03403.20, Jcr4S02623.40,
Jcr4S09857.40, Jcr4S10609.10, Jcr4S05617.10, Jcr4S04362.10, Jcr4S25466.10, Jcr4U30386.10, Jcr4S22376.10, Jcr4U29306.10, Jcr4S28183.20, Jcr4S06299.20, Jcr4S01221.60, Jcr4S21097.10, Jcr4S01167.40, Jcr4S09346.30, Jcr4S07942.20, Jcr4S07227.20, Jcr4S01715.40, Jcr4S06044.30, Jcr4S08188.10, Jcr4S16852.50, Jcr4S27090.20, Jcr4S06348.30, Jcr4S00040.60, Jcr4S16687.20, Jcr4S06936.40,
Jcr4S04603.30, Jcr4S02125.60, Jcr4S05917.10, Jcr4S14361.20, Jcr4S20220.20, Jcr4S19185.20, Jcr4S00097.30, Jcr4S08730.20, Jcr4S07999.20, Jcr4S00231.60, Jcr4S03745.20, Jcr4S07151.40, Jcr4S01987.10, Jcr4S00003.80, Jcr4S08180.10, Jcr4S00619.50, Jcr4S08292.10, Jcr4S01630.40, Jcr4S01683.70, Jcr4S13668.10, Jcr4S07210.10, Jcr4S13714.10, Jcr4S16062.20, Jcr4S26143.10, Jcr4S02024.10,
Jcr4S02238.20, Jcr4S00447.10, Jcr4S00907.20, Jcr4S06252.30, Jcr4S01878.40, Jcr4S07803.10, Jcr4S00491.20, Jcr4S03877.90, Jcr4S01416.80, Jcr4S22068.10, Jcr4S06194.10, Jcr4S16767.10, Jcr4S00180.20, Jcr4S06774.10, Jcr4S00445.90, Jcr4U31082.40, Jcr4U31135.10, Jcr4S10963.60, Jcr4S16621.20, Jcr4S28526.30, Jcr4S28398.20, Jcr4S10263.10, Jcr4S01514.20, Jcr4S06417.10, Jcr4S00545.60,
Jcr4S21408.10, Jcr4S21330.30, Jcr4S00937.40, Jcr4S00822.40, Jcr4S00258.10, Jcr4S13870.10, Jcr4S25492.10, Jcr4S23586.10, Jcr4U37565.10, Jcr4S02985.100, Jcr4S08306.20, Jcr4U31513.10, Jcr4S00969.50, Jcr4S09206.10, Jcr4S01112.40, Jcr4S12842.10, Jcr4S16897.20, Jcr4S08604.30, Jcr4S20253.30, Jcr4S03704.20, Jcr4S22749.10, Jcr4S00039.50, Jcr4S06101.10, Jcr4S20376.10, Jcr4S02851.40,
Jcr4S09630.30, Jcr4S04830.30, Jcr4S00480.40, Jcr4S02196.70, Jcr4S00791.10, Jcr4S05703.10, Jcr4S12318.10, Jcr4S03128.20, Jcr4U29780.10, Jcr4S27110.10, Jcr4S26914.20, Jcr4S16616.10, Jcr4S00667.90, Jcr4U31896.10, Jcr4U29147.10, Jcr4S04053.20, Jcr4S26452.10, Jcr4S04346.50, Jcr4S00112.40, Jcr4S02840.40, Jcr4U29183.10, Jcr4S08699.10, Jcr4S00366.40, Jcr4S09352.50, Jcr4S01774.60,
Jcr4U29702.10, Jcr4S00045.80, Jcr4S00213.130, Jcr4S01884.20, Jcr4S01906.70, Jcr4S00337.30, Jcr4S08258.20, Jcr4S13806.10, Jcr4S03106.10, Jcr4S01611.50, Jcr4S04462.40, Jcr4S04520.40, Jcr4S00318.50, Jcr4S11172.10, Jcr4U31444.10, Jcr4S01962.10, Jcr4S00033.50, Jcr4S28183.10, Jcr4S16033.10, Jcr4S00099.30, Jcr4S08636.10, Jcr4S17014.20, Jcr4S21275.30, Jcr4S09075.10, Jcr4S06718.30,
Jcr4S05303.20, Jcr4U32241.10, Jcr4S00773.90, Jcr4S06373.30, Jcr4S14324.20, Jcr4S16474.10, Jcr4S06707.10, Jcr4S01319.30, Jcr4S01910.20, Jcr4S02542.10, Jcr4S07213.20, Jcr4S13107.10, Jcr4S03563.10, Jcr4S26407.20, Jcr4S01752.120, Jcr4S18677.10, Jcr4S04296.30, Jcr4S00022.70, Jcr4S20292.20, Jcr4S13964.10, Jcr4U35888.10, Jcr4U30752.10, Jcr4S08325.40, Jcr4S16863.20, Jcr4U30304.10,
Jcr4U34691.10, Jcr4U29118.10, Jcr4S11528.10, Jcr4S08302.10, Jcr4S13764.20, Jcr4S26025.10, Jcr4S06737.10, Jcr4S27748.10, Jcr4S09599.20, Jcr4S03512.10, Jcr4S00628.20, Jcr4S02899.10, Jcr4S03467.40, Jcr4S09285.30, Jcr4S01214.50, Jcr4S14475.10, Jcr4S02542.20, Jcr4S01735.10, Jcr4S00090.90, Jcr4S09551.10, Jcr4S10674.10, Jcr4S17964.10, Jcr4S08046.20, Jcr4S01038.20, Jcr4U31515.10,
Jcr4S13112.10, Jcr4S01131.30, Jcr4S03957.40, Jcr4S12372.20, Jcr4S00414.40, Jcr4S03391.20, Jcr4S13581.30, Jcr4S05932.30, Jcr4S04757.20, Jcr4S11405.30, Jcr4S08265.20, Jcr4S10193.10, Jcr4S08931.20, Jcr4U36161.10, Jcr4S04061.10, Jcr4S00170.160, Jcr4U34320.10, Jcr4S03690.20, Jcr4S01842.10, Jcr4S01608.20, Jcr4U30759.10, Jcr4S16202.10, Jcr4S01354.20, Jcr4S00619.60, Jcr4S01176.70,
Jcr4S03384.70, Jcr4S14203.10, Jcr4S16348.10, Jcr4S07404.20, Jcr4S15139.10, Jcr4U32207.10, Jcr4S19629.10, Jcr4S00578.20, Jcr4S03475.30, Jcr4S01502.20, Jcr4S04739.30, Jcr4S02154.20, Jcr4S00862.80, Jcr4S16439.20, Jcr4S03023.50, Jcr4S10365.20, Jcr4S26164.10, Jcr4S27099.30, Jcr4S02558.80, Jcr4S27479.10, Jcr4S07111.40, Jcr4U37975.10, Jcr4S17541.10, Jcr4S06088.20, Jcr4S07053.10,
Jcr4S00273.120, Jcr4S00381.70, Jcr4S05420.10, Jcr4U33392.10, Jcr4S13915.10, Jcr4S10216.10, Jcr4S00159.80, Jcr4S02706.30, Jcr4S09549.10, Jcr4S08176.20, Jcr4S04450.30, Jcr4S13149.10, Jcr4S10787.10, Jcr4S02051.40, Jcr4S17241.10, Jcr4S20265.10, Jcr4S10449.10, Jcr4S16027.30, Jcr4S13186.20, Jcr4S28312.30, Jcr4S07397.10, Jcr4S13557.10, Jcr4S00425.160, Jcr4S00123.30, Jcr4S05961.20,
Jcr4U29344.10, Jcr4U29548.20, Jcr4S26419.10, Jcr4S11478.10, Jcr4S09826.10, Jcr4S09658.10, Jcr4U29911.20, Jcr4U33333.10, Jcr4S01977.10, Jcr4U32623.10, Jcr4S02541.10, Jcr4S20743.10, Jcr4S12806.30, Jcr4S16150.10, Jcr4S13783.20, Jcr4S24671.10, Jcr4S01180.70, Jcr4S07091.20, Jcr4S00552.80, Jcr4S16621.10, Jcr4S00164.20, Jcr4S00074.130, Jcr4S11031.20, Jcr4S01849.10, Jcr4S24240.10,
Jcr4S19684.20, Jcr4S04591.10, Jcr4S07707.40, Jcr4S12381.20, Jcr4S15889.20, Jcr4S13156.20, Jcr4S12596.10, Jcr4S07293.20, Jcr4S19703.20, Jcr4S16897.10, Jcr4S00224.30, Jcr4S11186.10, Jcr4S02706.60, Jcr4S12322.10, Jcr4S02466.30, Jcr4S00458.70, Jcr4S03357.10, Jcr4S03872.40, Jcr4S28389.40, Jcr4S00409.70, Jcr4S02966.10, Jcr4S01423.40, Jcr4S13005.10, Jcr4S07084.20, Jcr4S05795.10,
Jcr4S15642.10, Jcr4S08225.10, Jcr4S05865.30, Jcr4S21344.30, Jcr4S00228.120, Jcr4U37436.10, Jcr4S00148.20, Jcr4S06893.20, Jcr4S20312.40, Jcr4S20494.10, Jcr4S18696.10, Jcr4S00858.30, Jcr4S06285.50, Jcr4S01252.40, Jcr4S01932.70, Jcr4S16081.30, Jcr4S20677.10, Jcr4S03818.40, Jcr4S19707.10, Jcr4S00534.60, Jcr4U30174.10, Jcr4U28875.20, Jcr4S11077.10, Jcr4U28848.20, Jcr4S06672.10,
Jcr4S00699.50, Jcr4S06972.30, Jcr4S09508.30, Jcr4S08347.10, Jcr4S02466.20, Jcr4S01353.30, Jcr4S00735.20, Jcr4S16594.10, Jcr4S01477.30, Jcr4S00976.50, Jcr4S22210.10, Jcr4S13238.10, Jcr4S01142.70, Jcr4U33225.10, Jcr4S04408.60, Jcr4S18431.10, Jcr4S02470.20, Jcr4S00096.150, Jcr4S01044.10, Jcr4S01614.20, Jcr4S15017.10, Jcr4U30957.10, Jcr4S06541.10, Jcr4S00003.130, Jcr4S06624.10,
Jcr4U32913.10, Jcr4S00056.110, Jcr4S05085.50, Jcr4S04231.10, Jcr4S00736.50, Jcr4S08336.30, Jcr4S28596.10, Jcr4S02799.20, Jcr4S02548.50, Jcr4S04737.10, Jcr4S05411.20, Jcr4S07226.20, Jcr4S06647.10, Jcr4S00421.40, Jcr4S12942.20, Jcr4S00090.40, Jcr4S17326.10, Jcr4S01613.80, Jcr4S03080.10, Jcr4S02907.30, Jcr4S00218.100, Jcr4S13172.40, Jcr4S00179.70, Jcr4U32483.10, Jcr4S00087.110,
Jcr4S16852.40, Jcr4S00639.30, Jcr4S07827.10, Jcr4S28656.10, Jcr4S00447.30, Jcr4S00712.120, Jcr4S01307.30, Jcr4S02761.30, Jcr4S17501.10, Jcr4U29921.30, Jcr4S06897.40, Jcr4S02335.10, Jcr4S22109.10, Jcr4S02395.10, Jcr4S03706.30, Jcr4S03628.10, Jcr4S09298.10, Jcr4S12842.20, Jcr4S00920.20, Jcr4S01573.30, Jcr4S00860.10, Jcr4S01853.40, Jcr4S03746.60, Jcr4S19415.10, Jcr4S01637.70,
Jcr4S00328.30, Jcr4S04595.20, Jcr4U29628.10, Jcr4S01659.30, Jcr4S17740.20, Jcr4S18647.10, Jcr4S08787.20, Jcr4S10768.10, Jcr4S24891.10, Jcr4S16731.10, Jcr4S03863.30, Jcr4S00688.90, Jcr4S26914.10, Jcr4S00918.40, Jcr4S06348.50, Jcr4S09239.10, Jcr4S04977.20, Jcr4S11366.10, Jcr4S01106.80, Jcr4S00233.70, Jcr4U31148.10, Jcr4S09715.30, Jcr4S04180.10, Jcr4S05178.10, Jcr4S27969.10,
Jcr4S00077.80, Jcr4S03381.10, Jcr4S11305.10, Jcr4S18646.10, Jcr4S00039.100, Jcr4S00447.20, Jcr4S06315.40, Jcr4S04230.40, Jcr4S02384.80, Jcr4S02885.20, Jcr4S19688.20, Jcr4S01764.50, Jcr4S02883.10, Jcr4S24174.10, Jcr4S15868.30, Jcr4S00537.60, Jcr4S06784.30, Jcr4S13281.10, Jcr4S04258.30, Jcr4S21319.10, Jcr4S10926.30, Jcr4S12182.10, Jcr4S23097.10, Jcr4S07702.20, Jcr4S13297.20,
Jcr4U30147.10, Jcr4S00872.30, Jcr4S15708.10, Jcr4S11458.10, Jcr4S00674.90, Jcr4S03034.20, Jcr4S00460.110, Jcr4S08728.10, Jcr4S04285.30, Jcr4S01650.120, Jcr4S03380.40, Jcr4S25723.10, Jcr4U33132.10, Jcr4S16472.10, Jcr4U35633.10, Jcr4U39001.10, Jcr4S01637.20, Jcr4S01223.10, Jcr4U32843.10, Jcr4S05945.20, Jcr4S28375.20, Jcr4S00108.250, Jcr4S03120.20, Jcr4S07083.10, Jcr4S00453.20,
Jcr4S28466.10, Jcr4S01350.10, Jcr4S28536.10, Jcr4S11173.10, Jcr4S05081.40, Jcr4S13694.40, Jcr4S08856.10, Jcr4S01506.70, Jcr4S19615.10, Jcr4U32351.10, Jcr4S17693.10, Jcr4S03411.60, Jcr4S11533.30, Jcr4S13197.20, Jcr4S03868.30, Jcr4S06365.30, Jcr4S08416.30, Jcr4S10091.10, Jcr4S22120.10, Jcr4S08030.20, Jcr4S00037.40, Jcr4S15920.30, Jcr4S10360.10, Jcr4S20375.10, Jcr4U31240.20,
Jcr4S00033.190, Jcr4S01650.110, Jcr4U30501.10, Jcr4S09771.20, Jcr4S01186.120, Jcr4S00160.120, Jcr4S04191.10, Jcr4S11600.10, Jcr4S08088.10, Jcr4S02074.10, Jcr4S22575.10, Jcr4S13722.10, Jcr4S06273.10, Jcr4S16349.10, Jcr4U29237.10, Jcr4S20978.10, Jcr4U30668.10, Jcr4U30207.10, Jcr4S02778.30, Jcr4S01715.30, Jcr4S00213.10, Jcr4S00090.80, Jcr4S16838.10, Jcr4S00005.250, Jcr4S07084.10,
Jcr4U29391.20, Jcr4S02190.70, Jcr4S20057.10, Jcr4S01763.40, Jcr4S07263.20, Jcr4S28247.10, Jcr4S02078.30, Jcr4S00677.90, Jcr4S23161.10, Jcr4S27431.10, Jcr4S10504.10, Jcr4S18848.10, Jcr4S00969.60, Jcr4S00005.180, Jcr4S09110.10, Jcr4S08626.10, Jcr4S00132.50, Jcr4S21288.30, Jcr4S12385.10, Jcr4S00075.150, Jcr4S01941.40, Jcr4S04307.40, Jcr4U30350.10, Jcr4S00358.120, Jcr4S04946.20,
Jcr4S04734.50, Jcr4S26721.10, Jcr4S01341.50, Jcr4S15702.10, Jcr4U29900.10, Jcr4S01280.10, Jcr4S23364.10, Jcr4S06336.10, Jcr4S11570.10, Jcr4S26786.30, Jcr4S03499.50, Jcr4S02316.10, Jcr4S00032.50, Jcr4S00220.50, Jcr4S20276.10, Jcr4S00725.60, Jcr4S10383.10, Jcr4S10652.20, Jcr4S00079.70, Jcr4S01590.80, Jcr4S00249.130, Jcr4S00039.40, Jcr4S25287.10, Jcr4S20312.30, Jcr4S20783.20,
Jcr4U30318.10, Jcr4S01759.20, Jcr4S19357.10, Jcr4S10916.10, Jcr4S12539.20, Jcr4S01501.30, Jcr4S00361.90, Jcr4S09242.10, Jcr4S02385.10, Jcr4S11001.10, Jcr4S03519.90, Jcr4S20659.10, Jcr4S01102.30, Jcr4S16996.10, Jcr4U29207.10, Jcr4U39017.10, Jcr4S16863.30, Jcr4S03790.10, Jcr4S17530.30, Jcr4S00464.100, Jcr4S20641.30, Jcr4S03288.50, Jcr4S26568.20, Jcr4S24064.10, Jcr4S09538.10,
Jcr4S06196.10, Jcr4S08091.10, Jcr4S12040.10, Jcr4S00729.60, Jcr4S01030.100, Jcr4S00707.90, Jcr4S09352.90, Jcr4S18821.10, Jcr4S13649.10, Jcr4S28363.20, Jcr4S02924.70, Jcr4S06161.20, Jcr4U38845.10, Jcr4U28848.10, Jcr4S11028.20, Jcr4S09732.30, Jcr4S00386.70, Jcr4S07023.30, Jcr4S00190.60, Jcr4S02039.90, Jcr4S05930.10, Jcr4S00159.60, Jcr4S01679.90, Jcr4S03357.20, Jcr4S01100.10,
Jcr4S16739.20, Jcr4S11982.30, Jcr4S19681.30, Jcr4S08843.10, Jcr4S00397.50, Jcr4S02719.20, Jcr4S09725.20, Jcr4U32734.10, Jcr4S00567.40, Jcr4S07883.20, Jcr4S00103.70, Jcr4S00335.10, Jcr4S16877.20, Jcr4S21901.10, Jcr4U31180.20, Jcr4U29761.10, Jcr4S00431.70, Jcr4S16981.40, Jcr4U28903.20, Jcr4S26136.30, Jcr4S23078.10, Jcr4S05714.40, Jcr4S11684.10, Jcr4S24461.10, Jcr4S00042.160,
Jcr4S19857.10, Jcr4S00262.60, Jcr4S00161.110, Jcr4S01876.10, Jcr4S09840.10, Jcr4S01152.20, Jcr4S08097.20, Jcr4S20721.10, Jcr4S20363.10, Jcr4S02735.10, Jcr4S07733.10, Jcr4S00560.50, Jcr4S00001.40, Jcr4S15951.20, Jcr4S06125.20, Jcr4S00240.30, Jcr4U34707.10, Jcr4S15212.20, Jcr4S08896.10, Jcr4S00033.120, Jcr4S00729.70, Jcr4S27458.10, Jcr4S07271.10, Jcr4S02836.50, Jcr4S07023.40,
Jcr4S09122.50, Jcr4S03585.20, Jcr4S01003.40, Jcr4S04970.30, Jcr4S02020.10, Jcr4S19070.10, Jcr4S17021.10, Jcr4S26164.30, Jcr4S02397.10, Jcr4S02110.70, Jcr4S07711.10, Jcr4U30380.10, Jcr4S02087.20, Jcr4S16853.20, Jcr4S06865.40, Jcr4S00256.100, Jcr4S09084.20, Jcr4S03186.50, Jcr4S00235.110, Jcr4S20549.10, Jcr4S20783.10, Jcr4S11987.10, Jcr4S19066.20, Jcr4S21322.10, Jcr4U29901.10,
Jcr4S11577.20, Jcr4S19788.10, Jcr4S04894.20, Jcr4S11449.10, Jcr4S04078.10, Jcr4U30653.10, Jcr4S05633.10, Jcr4S00889.30, Jcr4S02092.30, Jcr4S10787.20, Jcr4S20140.10, Jcr4S18431.20, Jcr4U29926.20, Jcr4S10092.20, Jcr4S01281.60, Jcr4S00672.50, Jcr4S12497.10, Jcr4S00059.220, Jcr4S01764.30, Jcr4U34297.10, Jcr4S02794.30, Jcr4S09678.20, Jcr4S00170.170, Jcr4S03427.10, Jcr4S03294.30,
Jcr4S27393.10, Jcr4S21443.20, Jcr4S04785.20, Jcr4S16237.10, Jcr4S10529.40, Jcr4S07896.50, Jcr4S15111.10, Jcr4S00476.40, Jcr4S01093.20, Jcr4S02230.10, Jcr4S04313.10, Jcr4S11248.10, Jcr4S20588.30, Jcr4S07154.10, Jcr4S02532.30, Jcr4S09313.10, Jcr4S04496.10, Jcr4S16497.20, Jcr4S08189.10, Jcr4S10695.10, Jcr4S01414.80, Jcr4S00576.30, Jcr4S00320.130, Jcr4S05522.20, Jcr4S08390.10,
Jcr4S13976.30, Jcr4S03491.20, Jcr4S01925.10, Jcr4S04504.20, Jcr4S01824.60, Jcr4S00439.40, Jcr4S19663.10, Jcr4S22950.10, Jcr4S08329.60, Jcr4S01285.60, Jcr4U29273.20, Jcr4S13850.10, Jcr4S00096.120, Jcr4S02392.10, Jcr4S03546.20, Jcr4S22881.10, Jcr4S11515.10, Jcr4S16748.10, Jcr4S08329.20, Jcr4U30203.20, Jcr4S05902.30, Jcr4S19314.10, Jcr4S15899.10, Jcr4U31051.10, Jcr4S00707.80,
Jcr4S26610.10, Jcr4S03822.40, Jcr4S00716.20, Jcr4S00711.70, Jcr4S00091.50, Jcr4S09725.10, Jcr4S05466.10, Jcr4S07611.10, Jcr4S03674.20, Jcr4S08890.30, Jcr4S23583.10, Jcr4S09654.20, Jcr4S03806.10, Jcr4S04243.40, Jcr4S00239.110, Jcr4S05130.40, Jcr4S06937.10, Jcr4S27977.10, Jcr4S12501.10, Jcr4S06118.30, Jcr4S01386.50, Jcr4S20275.10, Jcr4S00007.400, Jcr4S19843.10, Jcr4S08348.20,
Jcr4S06623.30, Jcr4S00328.90, Jcr4S00030.50, Jcr4U31867.10, Jcr4S03943.20, Jcr4U30769.10, Jcr4S05138.20, Jcr4S01856.30, Jcr4S26244.10, Jcr4S05094.20, Jcr4S16747.20, Jcr4S06045.30, Jcr4S27537.10, Jcr4S06110.20, Jcr4S00050.140, Jcr4S05723.10, Jcr4S00539.50, Jcr4S07926.10, Jcr4S07267.70, Jcr4U28893.20, Jcr4S02227.30, Jcr4S11927.10, Jcr4S01350.40, Jcr4S04287.10, Jcr4S00259.130,
Jcr4S11824.10, Jcr4S20406.10, Jcr4S10707.10, Jcr4S21152.10, Jcr4S02786.50, Jcr4S16601.40, Jcr4S03076.10, Jcr4S18651.10, Jcr4S13323.40, Jcr4S18581.10, Jcr4S06915.20, Jcr4S06898.50, Jcr4S03291.20, Jcr4S00799.30, Jcr4S02168.10, Jcr4S00243.90, Jcr4S07617.10, Jcr4S02366.10, Jcr4S11630.10, Jcr4S09685.10, Jcr4S11757.10, Jcr4S06045.20, Jcr4S09446.10, Jcr4S03208.30, Jcr4S20652.10,
Jcr4S04768.10, Jcr4S17323.10, Jcr4S02828.20, Jcr4S00223.50, Jcr4U32044.10, Jcr4S02122.30, Jcr4S01316.30, Jcr4S01115.20, Jcr4S02650.60, Jcr4S25797.10, Jcr4S00058.10, Jcr4S09613.30, Jcr4S20685.20, Jcr4S00175.70, Jcr4S08352.20, Jcr4S09399.20, Jcr4S28606.10, Jcr4S00079.120, Jcr4U31944.10, Jcr4S04148.10, Jcr4S07691.10, Jcr4S04816.10, Jcr4S07263.30, Jcr4S00782.100, Jcr4S01519.130,
Jcr4S25880.10, Jcr4S06837.10, Jcr4S10752.10, Jcr4S02024.50, Jcr4S15102.10, Jcr4S14375.40, Jcr4S08551.10, Jcr4S00944.20, Jcr4S06251.10, Jcr4S26396.10, Jcr4S00590.90, Jcr4S04547.20, Jcr4S03043.70, Jcr4S13893.10, Jcr4S00298.60, Jcr4S01833.40, Jcr4S18860.10, Jcr4S00967.30, Jcr4S00637.20, Jcr4S03306.50, Jcr4S04060.10, Jcr4S06812.10, Jcr4S16605.20, Jcr4S04507.20, Jcr4S06837.20,
Jcr4U33909.10, Jcr4S19923.10, Jcr4S11405.20, Jcr4S00103.10, Jcr4S02765.20, Jcr4S24159.10, Jcr4S16482.20, Jcr4S01322.80, Jcr4S10471.10, Jcr4S09652.10, Jcr4U31022.20, Jcr4U37268.10, Jcr4S00283.20, Jcr4S09162.40, Jcr4S19092.30, Jcr4S02949.10, Jcr4S24963.10, Jcr4S04768.20, Jcr4S09385.40, Jcr4U37990.10, Jcr4S00992.10, Jcr4S15053.10, Jcr4S03369.40, Jcr4S03418.40, Jcr4S21842.30,
Jcr4S07347.60, Jcr4S09966.10, Jcr4S10391.10, Jcr4S16731.20, Jcr4S06130.20, Jcr4S09396.10, Jcr4S10024.10, Jcr4S20069.20, Jcr4S02838.20, Jcr4S08768.30, Jcr4S00856.60, Jcr4S08424.10, Jcr4S01365.20, Jcr4S03750.20, Jcr4S08282.40, Jcr4S09303.10, Jcr4S20310.20, Jcr4S02581.20, Jcr4S27997.10, Jcr4S15842.20, Jcr4S04369.10, Jcr4S02371.40, Jcr4S28242.20, Jcr4S00255.30, Jcr4S04975.50,
Jcr4S04661.20, Jcr4S00031.80, Jcr4S00233.30, Jcr4S13406.10, Jcr4S04028.40, Jcr4S12603.10, Jcr4S08207.20, Jcr4S05826.10, Jcr4S02510.30, Jcr4S26283.10, Jcr4S13149.20, Jcr4S03255.30, Jcr4S16922.10, Jcr4S00514.140, Jcr4S06784.10, Jcr4S03214.80, Jcr4S25235.10, Jcr4S14885.10, Jcr4S00037.180, Jcr4S15777.10, Jcr4S06122.50, Jcr4S07483.10, Jcr4S00459.100, Jcr4S16856.10, Jcr4S01405.70,
Jcr4S00844.30, Jcr4U31772.10, Jcr4S00539.150, Jcr4U38414.10, Jcr4S09853.10, Jcr4S01820.20, Jcr4S19437.10, Jcr4S01174.60, Jcr4S11409.10, Jcr4S11956.20, Jcr4S13233.10, Jcr4S13554.10, Jcr4S07191.20, Jcr4S10379.10, Jcr4S21352.10, Jcr4S11591.30, Jcr4S08185.30, Jcr4S01357.40, Jcr4S00891.50, Jcr4S00661.50, Jcr4S00747.10, Jcr4S14810.10, Jcr4S00024.100, Jcr4S00811.20, Jcr4S05600.30,
Jcr4S06444.10, Jcr4S00339.20, Jcr4S07515.10, Jcr4S06773.10, Jcr4S03069.20, Jcr4S03847.10, Jcr4S03166.20, Jcr4S01981.20, Jcr4S00313.130, Jcr4U31238.20, Jcr4S00525.20, Jcr4S00651.80, Jcr4S00381.30, Jcr4S07494.70, Jcr4S13189.50, Jcr4U30690.10, Jcr4S06522.40, Jcr4S00735.10, Jcr4S09806.10, Jcr4S09777.30, Jcr4S03790.20, Jcr4S08466.10, Jcr4S01104.30, Jcr4U32248.10, Jcr4S01270.50,
Jcr4S00105.210, Jcr4S01938.20, Jcr4S10140.10, Jcr4S01186.90, Jcr4S00971.50, Jcr4S00497.80, Jcr4S00002.230, Jcr4S27388.10, Jcr4S02921.20, Jcr4U33860.10, Jcr4S26381.20, Jcr4S10948.10, Jcr4S02325.60, Jcr4S11545.30, Jcr4S07182.10, Jcr4S01322.70, Jcr4S04584.30, Jcr4S07052.10, Jcr4S00868.70, Jcr4S00971.30, Jcr4U29883.20, Jcr4S25745.10, Jcr4S15569.10, Jcr4S23487.10, Jcr4S01387.20,
Jcr4S00681.50, Jcr4S16313.10, Jcr4S02494.10, Jcr4S03105.10, Jcr4S12379.10, Jcr4S01069.20, Jcr4S01265.20, Jcr4S13807.20, Jcr4S05355.10, Jcr4S12903.10, Jcr4S02539.80, Jcr4S11476.10, Jcr4S20463.10, Jcr4S08137.20, Jcr4S03738.10, Jcr4S01472.40, Jcr4U29617.10, Jcr4S13487.10, Jcr4S00007.270, Jcr4S03478.10, Jcr4S21485.30, Jcr4U29202.10, Jcr4U32330.10, Jcr4S02861.10, Jcr4S04046.30,
Jcr4S06992.10, Jcr4U35729.10, Jcr4S00790.60, Jcr4S00528.40, Jcr4S07883.10, Jcr4S13438.10, Jcr4S04676.10, Jcr4S09723.30, Jcr4S05600.20, Jcr4S03167.10, Jcr4S05932.60, Jcr4S04797.30, Jcr4S17422.20, Jcr4S28533.10, Jcr4S21398.10, Jcr4S13778.30, Jcr4S09703.10, Jcr4S00688.10, Jcr4S05115.10, Jcr4S01832.10, Jcr4S14330.10, Jcr4S10773.10, Jcr4S15944.10, Jcr4S01350.50, Jcr4U31623.20,
Jcr4S07657.20, Jcr4S25527.10, Jcr4S01956.20, Jcr4S00031.140, Jcr4U32293.10, Jcr4S04093.30, Jcr4S05563.20, Jcr4S01534.40, Jcr4S13172.50, Jcr4S00056.130, Jcr4S14235.10, Jcr4S00850.30, Jcr4S01303.20, Jcr4S00585.60, Jcr4S23582.10, Jcr4S20309.20, Jcr4S03882.40, Jcr4S00809.30, Jcr4S04295.10, Jcr4S13113.30, Jcr4S13146.20, Jcr4S01862.20, Jcr4S09621.40, Jcr4S01415.10, Jcr4S16059.10,
Jcr4S14402.10, Jcr4S02861.20, Jcr4S13922.10, Jcr4S14410.20, Jcr4S21293.10, Jcr4S12539.10, Jcr4S26663.10, Jcr4S03616.20, Jcr4S16660.20, Jcr4S13113.40, Jcr4S03934.20, Jcr4S01675.30, Jcr4S02266.10, Jcr4S07512.20, Jcr4S04467.10, Jcr4S10938.20, Jcr4S13029.30, Jcr4S08464.10, Jcr4S27784.10, Jcr4S16231.10, Jcr4S26931.10, Jcr4S00151.20, Jcr4S11496.20, Jcr4S10568.10, Jcr4S04579.30,
Jcr4S06072.20, Jcr4S04362.40, Jcr4U31184.20, Jcr4S01003.110, Jcr4U29031.30, Jcr4S02363.30, Jcr4S02050.30, Jcr4S03917.20, Jcr4S01196.20, Jcr4S26060.10, Jcr4S08875.10, Jcr4U34595.10, Jcr4S18782.10, Jcr4U29441.10, Jcr4S04944.20, Jcr4S00024.170, Jcr4S13850.30, Jcr4S00987.30, Jcr4U32356.10, Jcr4S25920.10, Jcr4S00664.40, Jcr4U29314.10, Jcr4S14146.30, Jcr4S16471.10, Jcr4S08271.20,
Jcr4S08430.20, Jcr4S18960.10, Jcr4S08002.20, Jcr4U33836.10, Jcr4S22453.10, Jcr4S02759.10, Jcr4S01932.40, Jcr4S07914.10, Jcr4S07999.10, Jcr4S01918.10, Jcr4S06948.10, Jcr4S11445.10, Jcr4S04890.10, Jcr4S00154.30, Jcr4S16034.10, Jcr4S00202.80, Jcr4S10737.10, Jcr4S20654.20, Jcr4S11562.20, Jcr4U30916.10, Jcr4S00042.80, Jcr4S16497.10, Jcr4S25372.10, Jcr4S06993.20, Jcr4S03619.40,
Jcr4S13051.20, Jcr4S13905.10, Jcr4S08087.20, Jcr4S01136.60, Jcr4S06791.20, Jcr4S03044.20, Jcr4U32070.10, Jcr4U31124.20, Jcr4S01179.50, Jcr4S07093.20, Jcr4S02216.60, Jcr4S00154.70, Jcr4S12260.10, Jcr4S16062.10, Jcr4S03231.10, Jcr4S09621.10, Jcr4S21924.20, Jcr4S01620.30, Jcr4S14425.10, Jcr4S10164.10, Jcr4S16787.10, Jcr4S17524.10, Jcr4S12536.10, Jcr4S06050.30, Jcr4S20929.10,
Jcr4S06258.20, Jcr4S28443.10, Jcr4S26259.10, Jcr4S26014.10, Jcr4S00295.50, Jcr4S02533.50, Jcr4S05874.40, Jcr4S01912.50, Jcr4S12782.10, Jcr4S28332.50, Jcr4S02806.10, Jcr4S00059.160, Jcr4S09801.10, Jcr4S12580.10, Jcr4S05748.30, Jcr4S06530.10, Jcr4S15290.10, Jcr4S07164.10, Jcr4U32042.10, Jcr4U31036.20, Jcr4S04307.20, Jcr4U31565.10, Jcr4U32385.10, Jcr4S01812.10, Jcr4S14961.10,
Jcr4S11917.10, Jcr4S01647.40, Jcr4S09066.10, Jcr4S09158.30, Jcr4S03549.20, Jcr4S00039.10, Jcr4S21345.10, Jcr4S00672.120, Jcr4S06790.40, Jcr4S13038.10, Jcr4S15632.10, Jcr4S01635.20, Jcr4S10192.10, Jcr4S00900.40, Jcr4S11254.10, Jcr4S02583.30, Jcr4S01523.40, Jcr4S15269.20, Jcr4S08352.30, Jcr4S25852.20, Jcr4S20933.10, Jcr4S07279.10, Jcr4S00211.110, Jcr4S21036.10, Jcr4S07999.30,
Jcr4S00064.140, Jcr4S00366.30, Jcr4S27295.10, Jcr4S08183.60, Jcr4S12850.20, Jcr4S10818.10, Jcr4S00546.20, Jcr4S04323.10, Jcr4S09123.10, Jcr4S00193.90, Jcr4S26415.10, Jcr4S02366.20, Jcr4S00994.20, Jcr4S06860.20, Jcr4S00542.100, Jcr4S21485.40, Jcr4S28398.10, Jcr4S03255.20, Jcr4S11461.10, Jcr4S00699.10, Jcr4S00062.70, Jcr4S00164.10, Jcr4S24278.20, Jcr4S06703.30, Jcr4S04901.30,
Jcr4S19412.10, Jcr4S07122.20, Jcr4S01011.70, Jcr4S00039.230, Jcr4S26407.30, Jcr4S02951.30, Jcr4S22017.20, Jcr4S02456.20, Jcr4S19354.10, Jcr4S13137.20, Jcr4S25415.10, Jcr4S00616.50, Jcr4S05597.40, Jcr4S23656.10, Jcr4S09864.40, Jcr4U29620.20, Jcr4S09589.20, Jcr4S18582.10, Jcr4S16747.10, Jcr4S00360.20, Jcr4S07407.10, Jcr4S15841.10, Jcr4S02754.10, Jcr4U29664.10, Jcr4S00410.50,
Jcr4S03536.30, Jcr4S03346.30, Jcr4S26538.10, Jcr4S03072.10, Jcr4S07942.10, Jcr4U31046.10, Jcr4S13761.50, Jcr4S03846.30, Jcr4S03995.10, Jcr4S11127.20, Jcr4S27742.10, Jcr4S00249.80, Jcr4S03314.10, Jcr4S08327.30, Jcr4S03933.10, Jcr4S20356.20, Jcr4S27551.20, Jcr4S12847.10, Jcr4S05288.20, Jcr4S28558.10, Jcr4S00904.50, Jcr4S03723.30, Jcr4U35389.10, Jcr4S06154.40, Jcr4S14856.10,
Jcr4S09225.20, Jcr4S00036.180, Jcr4S09308.30, Jcr4S04262.40, Jcr4S18872.10, Jcr4S08430.10, Jcr4S04854.20, Jcr4S27442.10, Jcr4S07093.10, Jcr4S02325.70, Jcr4S11497.30, Jcr4U33448.10, Jcr4S03138.10, Jcr4S01477.90, Jcr4S00099.40, Jcr4S00588.50, Jcr4S06616.10, Jcr4U28840.10, Jcr4S20558.10, Jcr4S09833.30, Jcr4S01780.20, Jcr4S06255.30, Jcr4S00004.130, Jcr4S00464.60, Jcr4S01519.100,
Jcr4U31880.10, Jcr4S01667.20, Jcr4S09710.10, Jcr4S14891.10, Jcr4S05465.10, Jcr4S01254.20, Jcr4S05310.40, Jcr4S00736.40, Jcr4S01029.30, Jcr4S02597.30, Jcr4U33652.10, Jcr4S00587.90, Jcr4S03441.30, Jcr4S00183.10, Jcr4S27617.10, Jcr4S16878.20, Jcr4U29867.10, Jcr4S11509.30, Jcr4S07907.10, Jcr4S06971.20, Jcr4U32478.10, Jcr4S18951.10, Jcr4S00921.30, Jcr4S11683.10, Jcr4S01338.30,
Jcr4S06073.40, Jcr4S07691.20, Jcr4S04719.10, Jcr4S28097.10, Jcr4S07423.10, Jcr4S15862.10, Jcr4S09783.20, Jcr4S20395.10, Jcr4S07060.20, Jcr4S04897.10, Jcr4U35051.10, Jcr4S28242.10, Jcr4U35706.10, Jcr4S13232.20, Jcr4U29107.20, Jcr4S00805.10, Jcr4S03572.10, Jcr4S07155.20, Jcr4S00823.40, Jcr4S00065.180, Jcr4S00988.90, Jcr4S02912.30, Jcr4U29887.20, Jcr4S01954.10, Jcr4S17014.30,
Jcr4S19617.10, Jcr4S12971.10, Jcr4S03193.40, Jcr4U31014.20, Jcr4S27919.10, Jcr4U28980.30, Jcr4U38046.10, Jcr4U39179.10, Jcr4S03756.20, Jcr4S00224.10, Jcr4S28570.10, Jcr4S25383.10
